L-proline degradation into L-glutamate in Flagellimonas nanhaiensis

Class: Amino-acid degradation. Proteins placed by automatic annotation (unreviewed entries).

Sub-pathway: L-glutamate from L-proline
Step 2 of 2: L-glutamate gamma-semialdehyde dehydrogenase (EC 1.2.1.88). Genes: pruA (DX873_16255, A0A371JLX1)
  L-glutamate 5-semialdehyde + NAD(+) + H2O = L-glutamate + NADH + 2 H(+) [RHEA:30235]
